Acetyl-CoA biosynthesis in Parasporobacterium paucivorans DSM 15970

Class: Metabolic intermediate biosynthesis. Proteins placed by automatic annotation (unreviewed entries).

Sub-pathway: acetyl-CoA from acetate
Step 1 of 2: acetate kinase (EC 2.7.2.1). Genes: ackA (SAMN02745691_01052, A0A1M6F510), ackA (SAMN02745691_01337, A0A1M6GIU3)
  acetate + ATP = acetyl phosphate + ADP [RHEA:11352]
